Pathway: Ether lipid metabolism - Giardia lamblia
KEGG pathway gla00565
Organism: Giardia lamblia (Eukaryotes > Protists > Metamonada > Diplomonads)
Projected from a reference pathway through KEGG orthologs, so not all of it need apply to this organism.
Only part of this genome's gene assignments is listed here.
Class: Metabolism > Lipid metabolism

Reactions
1-Organyl-2-lyso-sn-glycero-3-phosphocholine => 2-Acetyl-1-alkyl-sn-glycero-3-phosphocholine. Acetyl-CoA + 1-Organyl-2-lyso-sn-glycero-3-phosphocholine <=> CoA + 2-Acetyl-1-alkyl-sn-glycero-3-phosphocholine (R03437, EC 2.3.1.67). Catalysed by lysophosphatidylcholine acyltransferase / lyso-PAF acetyltransferase: GL50803_0015987, GL50803_007126.
1-Organyl-2-lyso-sn-glycero-3-phosphocholine => 1-Radyl-2-acyl-sn-glycero-3-phosphocholine. Acyl-CoA + 1-Organyl-2-lyso-sn-glycero-3-phosphocholine <=> CoA + 1-Radyl-2-acyl-sn-glycero-3-phosphocholine (R03438, EC 2.3.1.23). Catalysed by lysophosphatidylcholine acyltransferase / lyso-PAF acetyltransferase: GL50803_0015987, GL50803_007126.
